Novobiocin biosynthesis - Barnesiella viscericola
KEGG pathway bvs00401
Organism: Barnesiella viscericola (Prokaryotes > Bacteria > Bacteroidota > Barnesiella)
Projected from a reference pathway through KEGG orthologs, so not all of it need apply to this organism.
Only part of this genome's gene assignments is listed here.
Class: Metabolism > Biosynthesis of other secondary metabolites

Reactions
- L-Tyrosine <=> 3-(4-Hydroxyphenyl)pyruvate. L-Tyrosine + 2-Oxoglutarate <=> 3-(4-Hydroxyphenyl)pyruvate + L-Glutamate (R00734, EC 2.6.1.1, 2.6.1.9). Catalysed by aspartate aminotransferase: BARVI_01270, BARVI_05900; histidinol-phosphate aminotransferase: BARVI_11325.
- Prephenate => 3-(4-Hydroxyphenyl)pyruvate. Prephenate + NAD+ <=> 3-(4-Hydroxyphenyl)pyruvate + CO2 + NADH + H+ (R01728, EC 1.3.1.12). Catalysed by prephenate dehydrogenase: BARVI_12835.
